AMP biosynthesis via salvage pathway in Cellulosimicrobium funkei

Class: Purine metabolism. Proteins placed by automatic annotation (unreviewed entries).

Sub-pathway: AMP from ADP
Step 1 of 1: adenylate kinase (EC 2.7.4.3). Genes: adk (SAMN05518682_2372, A0A1N6SK69)
  AMP + ATP = 2 ADP [RHEA:12973]

Sub-pathway: AMP from adenine
Step 1 of 1: adenine phosphoribosyltransferase (EC 2.4.2.7). Genes: apt (SAMN05518682_2150, A0A1N6RWP5)
  AMP + diphosphate = 5-phospho-alpha-D-ribose 1-diphosphate + adenine [RHEA:16609]
